L-leucine biosynthesis in Thauera phenylacetica B4P

Class: Amino-acid biosynthesis. Proteins placed by automatic annotation (unreviewed entries).

Sub-pathway: L-leucine from 3-methyl-2-oxobutanoate
Step 1 of 4: 2-isopropylmalate synthase (EC 2.3.3.13). Genes: leuA (C667_13480, N6YQH6), leuA (C667_11317, N6ZXW4)
  3-methyl-2-oxobutanoate + acetyl-CoA + H2O = (2S)-2-isopropylmalate + CoA + H(+) [RHEA:21524]
Step 2 of 4: 3-isopropylmalate dehydratase (EC 4.2.1.33). Genes: leuD (C667_11367, N6ZR17), leuC (C667_11377, N6ZXU7)
  (2R,3S)-3-isopropylmalate = (2S)-2-isopropylmalate [RHEA:32287]
Step 3 of 4: 3-isopropylmalate dehydrogenase (EC 1.1.1.85). Genes: leuB (C667_11362, N6YRL9)
  (2R,3S)-3-isopropylmalate + NAD(+) = 4-methyl-2-oxopentanoate + CO2 + NADH [RHEA:32271]
Step 4 of 4: branched-chain-amino-acid transaminase (EC 2.6.1.42). Genes: ilvE (C667_18871, N6ZLP2)
  L-isoleucine + 2-oxoglutarate = (S)-3-methyl-2-oxopentanoate + L-glutamate [RHEA:24801]
  L-leucine + 2-oxoglutarate = 4-methyl-2-oxopentanoate + L-glutamate [RHEA:18321]
  L-valine + 2-oxoglutarate = 3-methyl-2-oxobutanoate + L-glutamate [RHEA:24813]
